Lysine biosynthesis in Aquisphaera giovannonii OJF2

Genome GCF_008087625.1 (Planctomycetota); 10 of 12 orthologous groups present.

- MetL1, Aspartate kinase (COG0527; EC 2.7.2.4): OJF2_RS23365 (WP_148595935.1, 603 aa)
  L-aspartate + ATP = 4-phospho-L-aspartate + ADP
- Asd, Aspartate-semialdehyde dehydrogenase (COG0136; EC 1.2.1.11): OJF2_RS28450 (WP_148596825.1, 338 aa)
  L-aspartate 4-semialdehyde + phosphate + NADP(+) = 4-phospho-L-aspartate + NADPH + H(+)
- DapA, 4-hydroxy-tetrahydrodipicolinate synthase (COG0329; EC 4.3.3.7): OJF2_RS11655 (WP_148593869.1, 306 aa), OJF2_RS17970 (WP_148594972.1, 300 aa), OJF2_RS32075 (WP_246196255.1, 299 aa), OJF2_RS32710 (WP_148597575.1, 341 aa), OJF2_RS38535 (WP_148599155.1, 355 aa)
  L-aspartate 4-semialdehyde + pyruvate = (2S,4S)-4-hydroxy-2,3,4,5-tetrahydrodipicolinate + H2O + H(+)
- DapB, 4-hydroxy-tetrahydrodipicolinate reductase (COG0289; EC 1.17.1.8): OJF2_RS12545 (WP_148594029.1, 265 aa)
  (1) (S)-2,3,4,5-tetrahydrodipicolinate + NAD(+) + H2O = (2S,4S)-4-hydroxy-2,3,4,5-tetrahydrodipicolinate + NADH + H(+). (2) (S)-2,3,4,5-tetrahydrodipicolinate + NADP(+) + H2O = (2S,4S)-4-hydroxy-2,3,4,5-tetrahydrodipicolinate + NADPH + H(+)
- AbgB, N-acetyldiaminopimelate deacetylase (COG1473; EC 3.5.1.47): OJF2_RS29020 (WP_148596927.1, 401 aa), OJF2_RS33505 (WP_148597717.1, 445 aa)
  N-acetyl-(2S,6S)-2,6-diaminopimelate + H2O = (2S,6S)-2,6-diaminopimelate + acetate
- DapF, Diaminopimelate epimerase (COG0253; EC 5.1.1.7): OJF2_RS27515 (WP_148596663.1, 280 aa)
  (2S,6S)-2,6-diaminopimelate = meso-2,6-diaminopimelate
- LysA, Diaminopimelate decarboxylase (COG0019; EC 4.1.1.20): OJF2_RS23290 (WP_148595921.1, 427 aa)
  meso-2,6-diaminopimelate + H(+) = L-lysine + CO2
- ARO8, 2-aminoadipate aminotransferase (COG1167; EC 2.6.1.39): OJF2_RS10715 (WP_148593718.1, 457 aa)
  L-2-aminoadipate + 2-oxoglutarate = 2-oxoadipate + L-glutamate
- LysX, LysW-2-aminoadipate ligase (COG0189; EC 6.3.2.43): OJF2_RS00350 (WP_148590214.1, 376 aa), OJF2_RS28940 (WP_148596911.1, 297 aa), OJF2_RS32885 (WP_148597606.1, 315 aa)
  [amino-group carrier protein]-C-terminal-L-glutamate + L-2-aminoadipate + ATP = [amino-group carrier protein]-C-terminal-N-(1,4-dicarboxybutan-1-yl)-L-glutamine + ADP + phosphate + H(+)
- Lys2b, 2-aminoadipate reductase (COG3320; EC 1.2.1.31): OJF2_RS01320 (WP_148590547.1, 385 aa)
  (1) (S)-2-amino-6-oxohexanoate + NADP(+) + H2O = L-2-aminoadipate + NADPH + 2 H(+). (2) (S)-2-amino-6-oxohexanoate + NAD(+) + H2O = L-2-aminoadipate + NADH + 2 H(+)
Not found in this genome: DapD (COG2171), Saccharopine reductase (COG1748)
